Lipoate biosynthesis in Terriglobus roseus DSM 18391

Genome GCF_000265425.1 (Acidobacteriota); 2 of 3 orthologous groups present.

- LipA, Lipoate synthase (COG0320; EC 2.8.1.8): TERRO_RS01285 (WP_014784180.1, 304 aa)
- LipB, Lipoate-protein ligase B (COG0321; EC 2.3.1.181): TERRO_RS00745 (WP_014784072.1, 250 aa)
Not found in this genome: LplA (COG0095)
